Peptidoglycan biosynthesis in Erythrobacter insulae

Class: Cell wall biogenesis. Proteins placed by automatic annotation (unreviewed entries).

Member: D-alanine--D-alanine ligase (EC 6.3.2.4). Genes: ddl (FGU71_01700, A0A547P992)
  2 D-alanine + ATP = D-alanyl-D-alanine + ADP + phosphate + H(+) [RHEA:11224]
Member: UDP-N-acetylmuramate dehydrogenase (EC 1.3.1.98). Genes: murB (FGU71_01705, A0A547P9I7)
  UDP-N-acetyl-alpha-D-muramate + NADP(+) = UDP-N-acetyl-3-O-(1-carboxyvinyl)-alpha-D-glucosamine + NADPH + H(+) [RHEA:12248]
Member: glutamate racemase (EC 5.1.1.3). Genes: murI (FGU71_13865, A0A547P7F6)
  L-glutamate = D-glutamate [RHEA:12813]
Member: UDP-N-acetylmuramoyl-L-alanine--D-glutamate ligase (EC 6.3.2.9). Genes: murD (FGU71_01725, A0A547P987)
  UDP-N-acetyl-alpha-D-muramoyl-L-alanine + D-glutamate + ATP = UDP-N-acetyl-alpha-D-muramoyl-L-alanyl-D-glutamate + ADP + phosphate + H(+) [RHEA:16429]
Member: UDP-N-acetylglucosamine 1-carboxyvinyltransferase (EC 2.5.1.7). Genes: murA (FGU71_04790, A0A547PAS4)
  phosphoenolpyruvate + UDP-N-acetyl-alpha-D-glucosamine = UDP-N-acetyl-3-O-(1-carboxyvinyl)-alpha-D-glucosamine + phosphate [RHEA:18681]
Member: UDP-N-acetylmuramate--L-alanine ligase (EC 6.3.2.8). Genes: murC (FGU71_01710, A0A547P981)
  UDP-N-acetyl-alpha-D-muramate + L-alanine + ATP = UDP-N-acetyl-alpha-D-muramoyl-L-alanine + ADP + phosphate + H(+) [RHEA:23372]
Member: UDP-N-acetylmuramoyl-L-alanyl-D-glutamate--2,6-diaminopimelate ligase (EC 6.3.2.13). Genes: murE (FGU71_01740, A0A547P997)
  UDP-N-acetyl-alpha-D-muramoyl-L-alanyl-D-glutamate + meso-2,6-diaminopimelate + ATP = UDP-N-acetyl-alpha-D-muramoyl-L-alanyl-gamma-D-glutamyl-meso-2,6-diaminopimelate + ADP + phosphate + H(+) [RHEA:23676]
Member: peptidoglycan glycosyltransferase (EC 2.4.99.28). Genes: rodA (FGU71_12935, A0A547P6Z2), FGU71_00865 (A0A547P8T9), mtgA (FGU71_02300, A0A547P9I5), FGU71_03500 (A0A547PA87), FGU71_12080 (A0A547PEJ1)
  [GlcNAc-(1->4)-Mur2Ac(oyl-L-Ala-gamma-D-Glu-L-Lys-D-Ala-D-Ala)](n)-di-trans,octa-cis-undecaprenyl diphosphate + beta-D-GlcNAc-(1->4)-Mur2Ac(oyl-L-Ala-gamma-D-Glu-L-Lys-D-Ala-D-Ala)-di-trans,octa-cis-undecaprenyl diphosphate = [GlcNAc-(1->4)-Mur2Ac(oyl-L-Ala-gamma-D-Glu-L-Lys-D-Ala-D-Ala)](n+1)-di-trans,octa-cis-undecaprenyl diphosphate + di-trans,octa-cis-undecaprenyl diphosphate + H(+) [RHEA:23708]
Member: UDP-N-acetylmuramoyl-tripeptide--D-alanyl-D-alanine ligase (EC 6.3.2.10). Genes: murF (FGU71_01735, A0A547P985)
  D-alanyl-D-alanine + UDP-N-acetyl-alpha-D-muramoyl-L-alanyl-gamma-D-glutamyl-meso-2,6-diaminopimelate + ATP = UDP-N-acetyl-alpha-D-muramoyl-L-alanyl-gamma-D-glutamyl-meso-2,6-diaminopimeloyl-D-alanyl-D-alanine + ADP + phosphate + H(+) [RHEA:28374]
Member: phospho-N-acetylmuramoyl-pentapeptide-transferase (EC 2.7.8.13). Genes: mraY (FGU71_01730, A0A547P994)
  UDP-N-acetyl-alpha-D-muramoyl-L-alanyl-gamma-D-glutamyl-meso-2,6-diaminopimeloyl-D-alanyl-D-alanine + di-trans,octa-cis-undecaprenyl phosphate = di-trans,octa-cis-undecaprenyl diphospho-N-acetyl-alpha-D-muramoyl-L-alanyl-D-glutamyl-meso-2,6-diaminopimeloyl-D-alanyl-D-alanine + UMP [RHEA:28386]
Member: undecaprenyldiphospho-muramoylpentapeptide beta-N-acetylglucosaminyltransferase (EC 2.4.1.227). Genes: murG (FGU71_01715, A0A547P9A2)
  di-trans,octa-cis-undecaprenyl diphospho-N-acetyl-alpha-D-muramoyl-L-alanyl-D-glutamyl-meso-2,6-diaminopimeloyl-D-alanyl-D-alanine + UDP-N-acetyl-alpha-D-glucosamine = di-trans,octa-cis-undecaprenyl diphospho-[N-acetyl-alpha-D-glucosaminyl-(1->4)]-N-acetyl-alpha-D-muramoyl-L-alanyl-D-glutamyl-meso-2,6-diaminopimeloyl-D-alanyl-D-alanine + UDP + H(+) [RHEA:31227]
Other members. Genes: FGU71_01505 (A0A547P947), FGU71_07005 (A0A547PBW9), murJ (FGU71_07520, A0A547PC63), FGU71_07625 (A0A547PC81), FGU71_02480 (A0A547PEW8), FGU71_12560 (A0A547PFF4)
